Organism: Tarenaya hassleriana
Source: MapMan bin assignment (PLAZA 5.0)

Genes assigned to this bin (2):
- THA.LOC104805800
- THA.LOC104809560

MapMan bin: Chromatin organisation > nucleosome remodeling > other chromatin remodeling activities > Rad5/16-like group > chromatin remodeling factor (Ris1)
Identifier: 12.4.8.3.3
Parent bin: Chromatin organisation > nucleosome remodeling > other chromatin remodeling activities > Rad5/16-like group
